Pathway: Methane metabolism - Rhizobium acidisoli
KEGG pathway rad00680
Organism: Rhizobium acidisoli (Prokaryotes > Bacteria > Alphaproteobacteria > Rhizobium)
Projected from a reference pathway through KEGG orthologs, so not all of it need apply to this organism.
Class: Metabolism > Energy metabolism

Methane is metabolized principally by methanotrophs and methanogens in the global carbon cycle. Methanotrophs consume methane as the only source of carbon, while methanogens produce methane as a metabolic byproduct. Methylotrophs, which are microorganisms that can obtain energy for growth by oxidizing one-carbon compounds, such as methanol and methane, are situated between methanotrophs and methanogens. Methanogens can obtain energy for growth by converting a limited number of substrates to methane under anaerobic conditions. Three types of methanogenic pathways are known: CO2 to methane, methanol to methane, and acetate to methane. Methanogens use 2-mercaptoethanesulfonate (CoM; coenzyme M) as the terminal methyl carrier in methanogenesis and have four enzymes for CoM biosynthesis. Coenzyme B-Coenzyme M heterodisulfide reductase (Hdr), requiring for the final reaction steps of methanogenic pathway, is divided into two types: cytoplasmic HdrABC in most methanogens and membrane-bound HdrED in Methanosarcina species. In methanotrophs and methyltrophs methane is oxidized to form formaldehyde, which is at the diverging point for further oxidation to CO2 for energy source and assimilation for biosynthesis. There are three pathways that convert formaldehyde to C2 or C3 compounds: serine pathway, ribulose monophosphate pathway, and xylulose monophosphate pathway. The first two pathways are found in prokaryotes and the third is found in yeast. As a special case of methylotrophs, various amines can be used as carbon sources in trimethylamine metabolism.

Serine biosynthesis, glycerate-3P => serine (module M00020, complete in this genome):
(1) 3-Phospho-D-glycerate => 3-Phosphonooxypyruvate. 3-Phospho-D-glycerate + NAD+ <=> 3-Phosphonooxypyruvate + NADH + H+ (R01513, EC 1.1.1.95). Catalysed by D-3-phosphoglycerate dehydrogenase / 2-oxoglutarate reductase: CO657_16420, CO657_23050, CO657_27335.
(2) 3-Phosphonooxypyruvate => O-Phospho-L-serine. O-Phospho-L-serine + 2-Oxoglutarate <=> 3-Phosphonooxypyruvate + L-Glutamate (R04173, EC 2.6.1.52). Catalysed by phosphoserine aminotransferase: CO657_16425.
(3) O-Phospho-L-serine => L-Serine. O-Phospho-L-serine + H2O <=> L-Serine + Orthophosphate (R00582, EC 3.1.3.3). Catalysed by phosphoserine phosphatase: serB (CO657_12850).

Formaldehyde assimilation, xylulose monophosphate pathway (module M00344, partly present):
(1) Formaldehyde => Glycerone. Reaction R01440. No gene is listed for this step.
(2) Glycerone => Glycerone phosphate. Reaction R01011. No gene is listed for this step.
(3) Glycerone phosphate <=> D-Fructose 1,6-bisphosphate. D-Fructose 1,6-bisphosphate <=> Glycerone phosphate + D-Glyceraldehyde 3-phosphate (R01068, EC 4.1.2.13). Catalysed by fructose-bisphosphate aldolase, class I: CO657_16680; fructose-bisphosphate aldolase, class II: CO657_24130; fructose-bisphosphate aldolase, class I: CO657_26205.
(4) D-Fructose 1,6-bisphosphate => D-Fructose 6-phosphate. D-Fructose 1,6-bisphosphate + H2O <=> D-Fructose 6-phosphate + Orthophosphate (R00762, EC 3.1.3.11). Catalysed by fructose-1,6-bisphosphatase I: CO657_24125.

Further reactions:
Glycine => L-Serine. 5,10-Methylenetetrahydrofolate + Glycine + H2O <=> Tetrahydrofolate + L-Serine (R00945, EC 2.1.2.1). Catalysed by glycine hydroxymethyltransferase: CO657_05940.
D-Glycerate => 2-Phospho-D-glycerate. D-Glycerate + ATP <=> 2-Phospho-D-glycerate + ADP (R08572, EC 2.7.1.165). Catalysed by glycerate 2-kinase: CO657_07430.
2-Phospho-D-glycerate <=> Phosphoenolpyruvate. 2-Phospho-D-glycerate <=> Phosphoenolpyruvate + H2O (R00658, EC 4.2.1.11). Catalysed by enolase 1/2/3: CO657_08160.
Oxaloacetate => (S)-Malate. (S)-Malate + NAD+ <=> Oxaloacetate + NADH + H+ (R00342, EC 1.1.1.37). Catalysed by malate dehydrogenase: mdh (CO657_18860).
Acetate <=> Acetyl-CoA. ATP + Acetate + CoA <=> AMP + Diphosphate + Acetyl-CoA (R00235, EC 6.2.1.1). Catalysed by acetyl-CoA synthetase: CO657_18210, acs (CO657_20150).
(2R)-3-Sulfolactate => 3-Sulfopyruvate. (2R)-3-Sulfolactate + NAD+ <=> 3-Sulfopyruvate + NADH + H+ (R07136, EC 1.1.1.37). Catalysed by malate dehydrogenase: mdh.
L-Serine => 5,10-Methylenetetrahydromethanopterin. L-Serine + 5,6,7,8-Tetrahydromethanopterin <=> 5,10-Methylenetetrahydromethanopterin + Glycine + H2O (R09099, EC 2.1.2.1). Catalysed by glycine hydroxymethyltransferase: CO657_05940.
2-Phospho-D-glycerate <=> 3-Phospho-D-glycerate (R01518, EC 5.4.2.11). Catalysed by 2,3-bisphosphoglycerate-dependent phosphoglycerate mutase: CO657_09985, CO657_21275.
Formate => CO2. Formate + NAD+ <=> H+ + CO2 + NADH (R00519, EC 1.17.1.9). Catalysed by formate dehydrogenase major subunit: CO657_18670; formate dehydrogenase iron-sulfur subunit: CO657_18675; formate dehydrogenase subunit delta: CO657_18660; formate dehydrogenase subunit gamma: CO657_18680.
Formaldehyde => Formate. Formaldehyde + NAD+ + H2O <=> Formate + NADH + H+ (R00604, EC 1.2.1.46). Catalysed by glutathione-independent formaldehyde dehydrogenase: fdhA (CO657_34150).
Formaldehyde <=> S-(Hydroxymethyl)glutathione. Glutathione + Formaldehyde <=> S-(Hydroxymethyl)glutathione (R06982, EC 4.4.1.22). Catalysed by S-(hydroxymethyl)glutathione synthase: gfa (CO657_27365).
S-(Hydroxymethyl)glutathione => S-Formylglutathione. S-(Hydroxymethyl)glutathione + NAD+ <=> S-Formylglutathione + NADH + H+ (R06983, EC 1.1.1.284). Catalysed by S-(hydroxymethyl)glutathione dehydrogenase / alcohol dehydrogenase: CO657_09420, CO657_27375.
S-Formylglutathione => Formate. S-Formylglutathione + H2O <=> Formate + Glutathione (R00527, EC 3.1.2.12). Catalysed by S-formylglutathione hydrolase: fghA (CO657_27370).
Methylamine => N-Methyl-L-glutamate. Methylamine + L-Glutamate <=> Ammonia + N-Methyl-L-glutamate (R01586, EC 2.1.1.21). Catalysed by methylamine---glutamate N-methyltransferase subunit A: CO657_32450.
N-Methyl-L-glutamate => Formaldehyde. N-Methyl-L-glutamate + Acceptor + H2O <=> L-Glutamate + Formaldehyde + Reduced acceptor (R00609, EC 1.5.99.5). Catalysed by methylglutamate dehydrogenase subunit A: CO657_32435; methylglutamate dehydrogenase subunit B: CO657_32430; methylglutamate dehydrogenase subunit C: CO657_32425; methylglutamate dehydrogenase subunit D: CO657_32420.
Trimethylamine => Trimethylamine N-oxide. Trimethylamine + NADPH + H+ + Oxygen <=> Trimethylamine N-oxide + NADP+ + H2O (R05623, EC 1.14.13.148). Catalysed by trimethylamine monooxygenase: CO657_28960.

Compounds on the reference map, across all species:
CO2; Pyruvate; Acetyl-CoA; Acetate; Oxaloacetate; Glycine; Glyoxylate; Formate; L-Serine; Formaldehyde; Phosphoenolpyruvate; L-Tyrosine; D-Fructose 6-phosphate; Tetrahydrofolate; Glycerone phosphate; D-Glyceraldehyde 3-phosphate; Methanol; 5,10-Methylenetetrahydrofolate; (S)-Malate; Hydroxypyruvate; Glycerone; 3-Phospho-D-glycerate; D-Ribulose 5-phosphate; Methylamine; Acetyl phosphate; D-Xylulose 5-phosphate; CO; D-Glycerate; 2-Oxoadipate; D-Fructose 1,6-bisphosphate; Tyramine; Dimethylamine; Trimethylamine; Sulfoacetaldehyde; 2-Phospho-D-glycerate; Methanofuran; Coenzyme F420; Formylmethanofuran; O-Phospho-L-serine; S-Formylglutathione; N-Methyl-L-glutamate; Reduced coenzyme F420; Trimethylamine N-oxide; 5,6,7,8-Tetrahydromethanopterin; 5-Formyl-5,6,7,8-tetrahydromethanopterin; Methane; 3-Phosphonooxypyruvate; Coenzyme M; 2-(Methylthio)ethanesulfonate; 5,10-Methenyltetrahydromethanopterin; L-Malyl-CoA; 5,10-Methylenetetrahydromethanopterin; 5-Methyl-5,6,7,8-tetrahydromethanopterin; Coenzyme B; 5-Amino-6-(1-D-ribitylamino)uracil; Coenzyme M 7-mercaptoheptanoylthreonine-phosphate heterodisulfide; 3-Sulfopyruvate; D-arabino-Hex-3-ulose 6-phosphate; (2R)-O-Phospho-3-sulfolactate; (2R)-3-Sulfolactate; S-(Hydroxymethyl)glutathione; (R)-(Homo)2-citrate; 2-Oxopimelate; 2-Oxosuberate; 7-Oxoheptanoic acid; 7-Mercaptoheptanoic acid; 7-Mercaptoheptanoylthreonine; (-)-threo-Iso(homo)2-citrate; (R)-(Homo)3-citrate; (-)-threo-Iso(homo)3-citrate; 5-Methyl-H4SPT; Tetrahydrosarcinapterin; Coenzyme F420-3; Coenzyme F420-1; Coenzyme F420-0; 7,8-Didemethyl-8-hydroxy-5-deazariboflavin; (2S)-Lactyl-2-diphospho-5'-guanosine; (2S)-2-Phospholactate; cis-(Homo)2-aconitate; cis-(Homo)3-aconitate; gamma-Glutamyltyramine; (5-Formylfuran-3-yl)methyl phosphate; [5-(Aminomethyl)furan-3-yl]methyl phosphate; [5-(Aminomethyl)furan-3-yl]methyl diphosphate; (4-{4-[2-(gamma-L-Glutamylamino)ethyl]phenoxymethyl}furan-2-yl)methanamine; 5-Amino-5-(4-hydroxybenzyl)-6-(D-ribitylimino)-5,6-dihydrouracil; Dehydro coenzyme F420-0; Enolpyruvoyl-2-diphospho-5'-guanosine

Modules complete in this genome:
Serine biosynthesis, glycerate-3P => serine (M00020)

Related pathways:
Glycolysis / Gluconeogenesis; Pentose phosphate pathway; Glycine, serine and threonine metabolism; Lysine biosynthesis; Glyoxylate and dicarboxylate metabolism; Other carbon fixation pathways; Riboflavin metabolism; Folate biosynthesis; Nitrogen metabolism; Sulfur metabolism
